EMBL GEMs Coxiella endosymbiont of Amblyomma americanum: Folate Metabolism
Organism: Coxiella endosymbiont of Amblyomma americanum
8 reactions and 4 genes.
The model file names no subsystems; reactions are grouped by the subsystem or pathway that their identifiers have in BiGG, VMH, KEGG or MetaCyc, so a group may be only a fragment of its pathway.

1. Alkaline phosphatase  Dihydroneopterin, EC 3.1.3.1
   2-Amino-4-hydroxy-6-(erythro-1,2,3-trihydroxypropyl)dihydropteridine triphosphate + 3 H2O → Dihydroneopterin + 2 H+ + 3 Phosphate  (cytosol)

2. Dihydrofolate reductase
   7,8-Dihydrofolate + NADP+ ⇌ NADPH + Folate  (cytosol)
   Genes: WP_052246324.1

3. Formate-tetrahydrofolate ligase, EC 6.3.4.3
   ATP + Formate + 5,6,7,8-Tetrahydrofolate → 10-Formyltetrahydrofolate + ADP + Phosphate  (cytosol)

4. Methenyltetrahydrofolate cyclohydrolase, EC 3.5.4.9
   H2O + 5,10-Methenyltetrahydrofolate ⇌ 10-Formyltetrahydrofolate + H+  (cytosol)
   Genes: WP_039669983.1

5. Glycolaldehyde dehydrogenase, EC 1.2.1.21
   Glycolaldehyde + H2O + NAD+ → Glycolate + 2 H+ + NADH  (cytosol)

6. Methylenetetrahydrofolate dehydrogenase (NADP), EC 1.5.1.5
   5,10-Methylenetetrahydrofolate + NADP+ ⇌ 5,10-Methenyltetrahydrofolate + NADPH  (cytosol)
   Genes: WP_039669983.1

7. Tetrahydrofolate aminomethyltransferase, EC 2.1.2.10
   H2O + 5,10-Methenyltetrahydrofolate → 5-Formyltetrahydrofolate + H+  (cytosol)
   Genes: WP_039669841.1

8. Aminomethyltransferase, EC 2.1.2.10
   5-Formyltetrahydrofolate + H+ → H2O + 5,10-Methenyltetrahydrofolate  (cytosol)
   Genes: WP_039669910.1